NAD(+) biosynthesis in Legionella jordanis

Class: Cofactor biosynthesis. Proteins placed by automatic annotation (unreviewed entries).

Sub-pathway: iminoaspartate from L-aspartate (oxidase route)
Step 1 of 1: L-aspartate oxidase (EC 1.4.3.16). Genes: nadB (Ljor_0152, A0A0W0VFP8)
  L-aspartate + O2 = iminosuccinate + H2O2 [RHEA:25876]

Sub-pathway: nicotinate D-ribonucleotide from nicotinate
Step 1 of 1: nicotinate phosphoribosyltransferase (EC 6.3.4.21). Genes: Ljor_1610 (A0A0W0VB14)
  5-phospho-alpha-D-ribose 1-diphosphate + nicotinate + ATP + H2O = nicotinate beta-D-ribonucleotide + ADP + phosphate + diphosphate [RHEA:36163]

Sub-pathway: nicotinate D-ribonucleotide from quinolinate
Step 1 of 1: nicotinate-nucleotide diphosphorylase (carboxylating) (EC 2.4.2.19). Genes: nadC (Ljor_0146, A0A0W0VFW0)
  nicotinate beta-D-ribonucleotide + CO2 + diphosphate = quinolinate + 5-phospho-alpha-D-ribose 1-diphosphate + 2 H(+) [RHEA:12733]

Sub-pathway: deamido-NAD(+) from nicotinate D-ribonucleotide
Step 1 of 1: nicotinate-nucleotide adenylyltransferase (EC 2.7.7.18). Genes: nadD (Ljor_0431, A0A0W0V8D1)
  nicotinate beta-D-ribonucleotide + ATP + H(+) = deamido-NAD(+) + diphosphate [RHEA:22860]

Sub-pathway: NAD(+) from deamido-NAD(+) (L-Gln route)
Step 1 of 1: NAD(+) synthase (glutamine-hydrolyzing) (EC 6.3.5.1). Genes: nadE (Ljor_0223, A0A0W0VFV0)
  deamido-NAD(+) + L-glutamine + ATP + H2O = L-glutamate + AMP + diphosphate + NAD(+) + H(+) [RHEA:24384]

Not placed at a step:
Other members. Genes: nadA (Ljor_0153, A0A0W0VFR5)
